Organism: Mus musculus (translated from human by orthology)
Evidence: text mining, prediction, high-throughput screens or automatic expansion of pathway diagrams; not curated as such by hand

Text-mined or predicted regulation:
Transcription factors without a cited paper, each regulates transcription of [this gene product]: Ctcf, Egr1, Foxp1 [PAZAR, DoRothEA confidence D]

Target: Igkv1-35
Identifier: A0A0G2JDE5